Lipopolysaccharide biosynthesis in Pseudomonas rhizosphaerae

Class: Bacterial outer membrane biogenesis. Proteins placed by automatic annotation (unreviewed entries).

Member: 3-deoxy-8-phosphooctulonate synthase (EC 2.5.1.55). Genes: kdsA (LT40_00505, A0A089YQK6)
  D-arabinose 5-phosphate + phosphoenolpyruvate + H2O = 3-deoxy-alpha-D-manno-2-octulosonate-8-phosphate + phosphate [RHEA:14053]
Member: Kdo2-lipid IVA acyltransferase (EC 2.3.1.241). Genes: lpxL (LT40_04860, A0A089YSV8)
  an alpha-Kdo-(2->4)-alpha-Kdo-(2->6)-lipid IVA + a fatty acyl-[ACP] = an alpha-Kdo-(2->4)-alpha-Kdo-(2->6)-(acyl)-lipid IVA + holo-[ACP] [RHEA:69396]
